Organism: Heterocephalus glaber
Source: Rat Genome Database Pathway Ontology annotations
Evidence codes: ISO sequence orthology

Genes annotated directly (22):
- Ap2a1 (adaptor related protein complex 2 subunit alpha 1): ISO PMID:22763746
- Ap2a2 (adaptor related protein complex 2 subunit alpha 2): ISO PMID:22763746
- Ap2b1 (adaptor related protein complex 2 subunit beta 1): ISO PMID:22763746
- Ap2m1 (adaptor related protein complex 2 subunit mu 1): ISO PMID:22763746
- Ap2s1 (adaptor related protein complex 2 subunit sigma 1): ISO PMID:22763746
- Clta (clathrin light chain A): ISO PMID:22763746
- Cltb (clathrin light chain B): ISO PMID:22763746
- Cltc (clathrin heavy chain): ISO PMID:22763746
- Dnajc6 (DnaJ heat shock protein family (Hsp40) member C6): ISO PMID:22763746
- Dnm1 (dynamin 1): ISO PMID:22763746
- Dnm3 (dynamin 3): ISO PMID:22763746
- Dnmbp (dynamin binding protein): ISO PMID:22763746
- Epn1 (epsin 1): ISO PMID:22763746
- Eps15 (epidermal growth factor receptor pathway substrate 15): ISO PMID:22763746
- Hspa8 (heat shock protein family A (Hsp70) member 8): ISO PMID:22763746
- Itsn1 (intersectin 1): ISO PMID:22763746
- Pip5k1c (phosphatidylinositol-4-phosphate 5-kinase type 1 gamma): ISO PMID:22763746
- Sh3gl1 (SH3 domain containing GRB2 like 1, endophilin A2): ISO PMID:22763746
- Sh3gl2 (SH3 domain containing GRB2 like 2, endophilin A1): ISO PMID:22763746
- Sh3gl3 (SH3 domain containing GRB2 like 3, endophilin A3): ISO PMID:22763746
- Snap91 (synaptosome associated protein 91): ISO PMID:22763746
- Synj1 (synaptojanin 1): ISO PMID:22763746

Pathway: clathrin-dependent synaptic vesicle endocytosis
Clathrin-dependent endocytosis is a major route for synaptic vesicle endocytosis.
Identifier: PW:0002432
Parent terms: is a synaptic vesicle endocytosis pathway
Child terms with annotated genes: altered clathrin-dependent synaptic vesicle endocytosis (2)
